One subsystem of EMBL GEMs Staphylococcus gallinarum DSM 20610, a genome-scale metabolic model of Staphylococcus gallinarum DSM 20610: 77 reactions and 71 genes.
The model file names no subsystems; reactions are grouped by the subsystem or pathway that their identifiers have in BiGG, VMH, KEGG or MetaCyc, so a group may be only a fragment of its pathway.

- H+ + NADH + 2-Dehydro-D-gluconate => D-Gluconate + NAD+ in the cytosol. 2-dehydro-D-gluconate reductase (NADH), encoded by JN168_RS09800.
- 5-Dehydro-D-gluconate + H+ + NADPH <=> D-Gluconate + NADP+ in the cytosol. 5-dehydro-D-gluconate reductase (EC 1.1.1.69), encoded by WP_042738002.1 or WP_042739295.1.
- ATP + D-Gluconate => 6-Phospho-D-gluconate + ADP + H+ in the cytosol. Gluconokinase (EC 2.7.1.12), encoded by gntK.
- H+ + NADPH + 2-Dehydro-D-gluconate => D-Gluconate + NADP+ in the cytosol. 2-dehydro-D-gluconate reductase (NADPH) (EC 1.1.1.215), encoded by JN168_RS09800.
- D-Ribulose 5-phosphate <=> D-Arabinose 5-phosphate in the cytosol. Arabinose-5-phosphate isomerase (EC 5.3.1.13), no gene assigned.
- Arbutin 6-phosphate + H2O => D-Glucose 6-phosphate + Hydroquinone in the cytosol. Arbutin 6-phosphate glucohydrolase (EC 3.2.1.86), encoded by JN168_RS02590.
- D-Glucose 1-phosphate <=> D-Glucose 6-phosphate in the cytosol. Phosphoglucomutase (EC 5.4.2.5), encoded by WP_042739453.1.
- D-Glucose 6-phosphate + UDPglucose => H+ + Alpha,alpha'-Trehalose 6-phosphate + UDP in the cytosol. Alpha,alpha-trehalose-phosphate synthase (UDP-forming) (EC 2.4.1.15), no gene assigned.
- H2O + Alpha,alpha'-Trehalose 6-phosphate => D-Glucose 6-phosphate + D-Glucose in the cytosol. Trehalose-6-phosphate hydrolase (EC 3.2.1.93), encoded by WP_042739938.1.
- D-Glucose <=> D-Fructose in the cytosol. Xylose isomerase (EC 5.3.1.5), encoded by xylA.
- ATP + D-Fructose => ADP + D-Fructose 6-phosphate + H+ in the cytosol. Hexokinase (D-fructose:ATP) (EC 2.7.1.4), encoded by JN168_RS04415.
- D-Fructose 6-phosphate + H2O => D-Fructose + Phosphate in the cytosol. D-fructose 6-phosphate phosphatase, encoded by JN168_RS02095.
- D-Mannitol 1-phosphate + NAD+ <=> D-Fructose 6-phosphate + H+ + NADH in the cytosol. Mannitol-1-phosphate 5-dehydrogenase (EC 1.1.1.17), encoded by WP_042739454.1.
- D-Mannose 6-phosphate <=> D-Fructose 6-phosphate in the cytosol. Mannose-6-phosphate isomerase (EC 5.3.1.8), encoded by JN168_RS03880 or WP_042740422.1.
- N-acetylmuramate 6-phosphate + H2O => N-Acetyl-D-glucosamine 6-phosphate + D-Lactate in the cytosol. N-acetylmuramate 6-phosphate hydrolase (EC 4.2.1.126), encoded by WP_042739147.1.
- N-Acetyl-D-glucosamine 6-phosphate + H2O => Acetate + D-Glucosamine 6-phosphate in the cytosol. N-acetylglucosamine-6-phosphate deacetylase (EC 3.5.1.25), encoded by nagA.
- D-Glucosamine 6-phosphate + H2O => D-Fructose 6-phosphate + Ammonium in the cytosol. Glucosamine-6-phosphate deaminase (EC 3.5.99.6), encoded by nagB.
- N-Acetyl-D-mannosamine 6-phosphate <=> N-Acetyl-D-glucosamine 6-phosphate in the cytosol. N-acetylmannosamine 6-phosphate epimerase (EC 5.1.3.9), encoded by JN168_RS02065.
- N-Acetylneuraminate => N-Acetyl-D-mannosamine + Pyruvate in the cytosol. N-Acetylneuraminate lyase (EC 4.1.3.3), encoded by JN168_RS02080.
- N-Acetyl-D-mannosamine + ATP => N-Acetyl-D-mannosamine 6-phosphate + ADP + H+ in the cytosol. N-acetyl-D-mannosamine kinase (EC 2.7.1.60), encoded by hprK or WP_042740421.1.
- Adenosine + H2O => Adenine + D-Ribose in the cytosol. Adenosine hydrolase (EC 3.2.2.8), encoded by rihC.
- ATP + D-Ribose => ADP + H+ + Alpha-D-Ribose 5-phosphate in the cytosol. Ribokinase (EC 2.7.1.15), encoded by rbsK.
- Alpha-D-Ribose 1-phosphate <=> Alpha-D-Ribose 5-phosphate in the cytosol. Phosphopentomutase (EC 5.4.2, 5.4.2.2, 5.4.2.7), encoded by WP_042739478.1.
- H2O + Alpha-D-Ribose 5-phosphate => Phosphate + D-Ribose in the cytosol. Ribose 5-phosphate phosphatase, encoded by JN168_RS02095.
- Methanol + NAD+ <=> Formaldehyde + H+ + NADH in the cytosol. Alcohol dehydrogenase (methanol) (EC 1.1.1.244), encoded by JN168_RS07630.
- H2O + NADP+ + Propanal => 2 H+ + NADPH + Propionate (n-C3:0) in the cytosol. Aldehyde dehydrogenase (propanal, NADP), encoded by WP_042740515.1.
- ATP + CoA + Propionate (n-C3:0) => ADP + Phosphate + Propanoyl-CoA in the cytosol. Acetate-CoA ligase (ADP-forming) (EC 6.2.1.13), no gene assigned.
- 2-Oxobutanoate + CoA + Ferredoxin (oxidized form 4:2) <=> CO2 + H+ + Propanoyl-CoA + Ferredoxin (reduced form 4:2) in the cytosol. Pyruvate synthase, no gene assigned.
- 4-Methyl-2-oxopentanoate + CoA + Ferredoxin (oxidized form 4:2) <=> CO2 + H+ + Isovaleryl-CoA + Ferredoxin (reduced form 4:2) in the cytosol. 4-methyl-2-oxopentaoate dehydrogenase (ferredoxin), no gene assigned.
- (S)-3-Methyl-2-oxopentanoate + CoA + Ferredoxin (oxidized form 4:2) <=> CO2 + H+ + 2-Methylbutanoyl-CoA + Ferredoxin (reduced form 4:2) in the cytosol. 3-methyl-2-oxopentanoate dehydrogenase (ferredoxin), no gene assigned.
- Butanal + H2O + NAD+ => Butyrate (n-C4:0) + 2 H+ + NADH in the cytosol. Aldehyde dehydrogenase (butanal, NAD), encoded by WP_082039167.1.
- Allantoate + 2 H+ + 2 H2O => CO2 + 2 Ammonium + (-)-Ureidoglycolate in the cytosol. Allantoate amidohydrolase (EC 3.5.3.9), encoded by allC or JN168_RS12570 or WP_042737897.1.
- D Arabinose <=> D-Ribulose in the cytosol. L-fucose isomerase (EC 5.3.1.3), encoded by WP_042738814.1.
- L-Arabinose <=> L-Ribulose in the cytosol. L-arabinose isomerase (EC 5.3.1.4), encoded by WP_042740495.1.
- ATP + L-Ribulose => ADP + H+ + L-Ribulose 5-phosphate in the cytosol. L-ribulokinase (L-ribulose) (EC 2.7.1.16), encoded by JN168_RS02950 or WP_042740497.1.
- L-Ribulose 5-phosphate <=> D-Xylulose 5-phosphate in the cytosol. L-ribulose-phosphate 4-epimerase (EC 5.1.3.4), encoded by JN168_RS01130.
- H2O + 6pgg c => D-Glucose 6-phosphate + D-Glucose in the cytosol. 6-phospho-beta-glucosidase, encoded by JN168_RS02590.
- Cytidine + H2O => Cytosine + D-Ribose in the cytosol. Cytidine hydrolase (EC 3.2.2.8), encoded by rihC or WP_042740382.1 or JN168_RS01345.
- ATP + Deoxyribose => 2-Deoxy-D-ribose 5-phosphate + ADP + H+ in the cytosol. Deoxyribokinase (EC 2.7.1.15), encoded by rbsK.
- 2-Deoxy-D-ribose 5-phosphate => Acetaldehyde + Glyceraldehyde 3-phosphate in the cytosol. Deoxyribose-phosphate aldolase (EC 4.1.2.4), encoded by WP_042739476.1.
- Acetaldehyde + H2O + NAD+ => Acetate + 2 H+ + NADH in the cytosol. Aldehyde dehydrogenase (acetaldehyde, NAD) (EC 1.2.1.5), encoded by WP_042740515.1 or WP_082039167.1 or (WP_042737643.1 and WP_042739379.1).
- Acetaldehyde + H2O + NADP+ => Acetate + 2 H+ + NADPH in the cytosol. Aldehyde dehydrogenase (acetaldehyde, NADP) (EC 1.2.1.5), encoded by WP_042740515.1.
- 2-Deoxy-D-ribose 1-phosphate <=> 2-Deoxy-D-ribose 5-phosphate in the cytosol. Phosphopentomutase 2 (deoxyribose) (EC 5.4.2.7), encoded by WP_042739478.1.
- H2O + Sucrose 6-phosphate => D-Fructose + D-Glucose 6-phosphate in the cytosol. Beta-fructofuranosidase (EC 3.2.1.26), encoded by WP_042737760.1 or WP_042739405.1.
- ATP + D-Fructose 1-phosphate => ADP + D-Fructose 1,6-bisphosphate + H+ in the cytosol. Fructose-1-phosphate kinase (EC 2.7.1.56), encoded by pfkB.
- H2O + Melibiose => D-Galactose + D-Glucose in the cytosol. A-galactosidase (melibiose) (EC 3.2.1.22), encoded by melA.
- ATP + D-Galactose <=> ADP + Alpha-D-Galactose 1-phosphate + H+ in the cytosol. Galactokinase (EC 2.7.1.6), encoded by WP_042739151.1.
- D-Glucuronate <=> D-Fructuronate in the cytosol. Glucuronate isomerase (D-glucuronate) (EC 5.3.1.12), encoded by WP_042738000.1.
- D-Mannonate + NAD+ <=> D-Fructuronate + H+ + NADH in the cytosol. Mannonate oxidoreductase (EC 1.1.1.57), no gene assigned.
- D-Galacturonate <=> D-Tagaturonate in the cytosol. Glucuronate isomerase (D-galacturonate) (EC 5.3.1.12), encoded by WP_042738000.1.
- Hydroxypyruvate <=> 2-Hydroxy-3-oxopropanoate in the cytosol. Hydroxypyruvate isomerase (EC 5.3.1.22), no gene assigned.
- 2-Hydroxy-3-oxopropanoate + H+ + NADH <=> (R)-Glycerate + NAD+ in the cytosol. Tartronate semialdehyde reductase (EC 1.1.1.60), encoded by WP_042739584.1.
- H+ + Hydroxypyruvate + NADH => (R)-Glycerate + NAD+ in the cytosol. Hydroxypyruvate reductase (NADH) (EC 1.1.1.81), encoded by WP_042737647.1 or JN168_RS07435 or WP_042739135.1 or JN168_RS09800.
- H+ + Hydroxypyruvate + NADPH => (R)-Glycerate + NADP+ in the cytosol. Hydroxypyruvate reductase (NADPH) (EC 1.1.1.81), encoded by JN168_RS07435 or JN168_RS09800.
- Myo-Inositol + NADP+ <=> H+ + NADPH + 2-Inosose in the cytosol. Ketoinositol reductase, encoded by JN168_RS11360.
- H2O + Lactose => D-Galactose + D-Glucose in the cytosol. B-galactosidase (EC 3.2.1.23), encoded by WP_042737887.1.
- H2O + Lactose => D-Galactose + D-Glucose in the periplasm. B-galactosidase (EC 3.2.1.23), no gene assigned.
- D-Mannonate => 2-Dehydro-3-deoxy-D-gluconate + H2O in the cytosol. D-mannonate hydrolyase (EC 4.2.1.8), encoded by JN168_RS11760.
- 2-Dehydro-3-deoxy-D-gluconate + ATP => 2-Dehydro-3-deoxy-D-gluconate 6-phosphate + ADP + H+ in the cytosol. 2-dehydro-3-deoxygluconokinase (EC 2.7.1.45), encoded by WP_042737878.1 or WP_042737999.1.
- 2-Phosphoglycolate + H2O => Glycolate + Phosphate in the cytosol. Phosphoglycolate phosphatase (EC 3.1.3.18), encoded by WP_042738041.1 or JN168_RS11285 or JN168_RS03060.
- D-Mannose 1-phosphate <=> D-Mannose 6-phosphate in the cytosol. Phosphomannomutase (EC 5.4.2.8), encoded by WP_042739861.1.
- H2O + D-Mannose 6-phosphate => D-Mannose + Phosphate in the cytosol. Mannose 6-phosphate phosphatase, encoded by JN168_RS09805 or JN168_RS02095.
- ATP + D-Mannose => ADP + H+ + D-Mannose 6-phosphate in the cytosol. Hexokinase (D-mannose:ATP) (EC 2.7.1.7), no gene assigned.
- L-Rhamnose <=> L-Rhamnulose in the cytosol. L-rhamnose isomerase (EC 5.3.1.14), encoded by rhaA.
- ATP + L-Rhamnulose => ADP + H+ + L-Rhamnulose 1-phosphate in the cytosol. Rhamnulokinase (EC 2.7.1.5), encoded by WP_042738009.1.
- L-Rhamnulose 1-phosphate <=> Dihydroxyacetone phosphate + L-Lactaldehyde in the cytosol. Rhamnulose-1-phosphate aldolase (EC 4.1.2.19), encoded by rhaD.
- Dihydroxyacetone phosphate + H2O => Dihydroxyacetone + Phosphate in the cytosol. Alkaline phosphatase (EC 3.1.3.2), encoded by WP_042739362.1.
- Glycerol 3-phosphate + NADP+ <=> Dihydroxyacetone phosphate + H+ + NADPH in the cytosol. Glycerol-3-phosphate dehydrogenase (NADP) (EC 1.1.1.94), encoded by JN168_RS06890.
- H2O + L-Lactaldehyde + NAD+ => 2 H+ + L-Lactate + NADH in the cytosol. Lactaldehyde dehydrogenase (EC 1.2.1.22), encoded by aldA or WP_042740515.1 or WP_082039167.1.
- H+ + L-Lactaldehyde + NADH <=> (S)-Propane-1,2-diol + NAD+ in the cytosol. Lacaldehyde reductase (S-propane-1,2-diol forming) (EC 1.1.1.77), no gene assigned.
- H2O + Sucrose => D-Fructose + D-Glucose in the cytosol. Sucrose hydrolyzing enzyme (EC 3.2.1.48), encoded by WP_042737760.1 or WP_042739405.1.
- UDPglucose <=> UDPgalactose in the cytosol. UDPglucose 4-epimerase (EC 5.1.3.2), encoded by WP_042737832.1 or WP_042738038.1 or galE or WP_042739911.1.
- H2O + Uridine => D-Ribose + Uracil in the cytosol. Uridine hydrolase (EC 3.2.2.3), encoded by rihC or WP_042740382.1 or JN168_RS01345.
- D-Xylose <=> D-Xylulose in the cytosol. Xylose isomerase (EC 5.3.1.5), encoded by xylA.
- ATP + D-Xylulose => ADP + H+ + D-Xylulose 5-phosphate in the cytosol. Xylulokinase (EC 2.7.1.17), encoded by WP_042739574.1.
- Glycerol 3-phosphate + H2O => Glycerol + Phosphate in the cytosol. Glycerol-3-phosphatase (EC 3.1.3.21), encoded by JN168_RS02095.
- ATP + Glycerol => ADP + Glycerol 3-phosphate + H+ in the cytosol. Glycerol kinase (EC 2.7.1.30), encoded by glpK.

Genes: JN168_RS09800, WP_042738002.1, WP_042739295.1, JN168_RS02590, WP_042739147.1, JN168_RS02080, rihC, nagA, JN168_RS07630, WP_042740515.1, WP_082039167.1, WP_042737643.1, WP_042739379.1, WP_042739362.1, allC, JN168_RS12570, WP_042737897.1, JN168_RS02065, hprK, WP_042740421.1, WP_042738814.1, WP_042740495.1, WP_042740382.1, JN168_RS01345, WP_042737878.1, WP_042737999.1, rbsK, WP_042739476.1, JN168_RS02095, WP_042737760.1, WP_042739405.1, pfkB, JN168_RS06890, nagB, WP_042739151.1, melA, glpK, gntK, WP_042738000.1, JN168_RS04415, WP_042737647.1, JN168_RS07435, WP_042739135.1, JN168_RS11360, WP_042737887.1, aldA, WP_042739454.1, JN168_RS03880, WP_042740422.1, JN168_RS09805, JN168_RS11760, WP_042738041.1, JN168_RS11285, JN168_RS03060, WP_042739453.1, WP_042739861.1, WP_042739478.1, JN168_RS02950, WP_042740497.1, JN168_RS01130, rhaA, WP_042738009.1, rhaD, WP_042739938.1, WP_042739584.1, WP_042737832.1, WP_042738038.1, galE, WP_042739911.1, xylA, WP_042739574.1

Subsystem: Alternate Carbon Metabolism